EMBL GEMs Saccharomonospora marina XMU15: Amino acids and related molecules
Organism: Saccharomonospora marina XMU15
7 reactions and 6 genes.
The model file names no subsystems; reactions are grouped by the subsystem or pathway that their identifiers have in BiGG, VMH, KEGG or MetaCyc, so a group may be only a fragment of its pathway.

1. Arginase (ARGN_1), EC 3.5.3.1
   L-Arginine + H2O => Urea + L Ornithine  (cytosol)
   Genes: WP_009152969.1

2. Ornithine transaminase (ORNTA_1), EC 2.6.1.13
   2-Oxoglutarate + L Ornithine => L-Glutamate + L-Glutamate 5-semialdehyde  (cytosol)
   Genes: WP_040926299.1

3. Histidinol phosphate transaminase (HSTPTr), EC 2.6.1.9
   L-Glutamate + 3-(Imidazol-4-yl)-2-oxopropyl phosphate => 2-Oxoglutarate + H+ + L-Histidinol phosphate  (cytosol)
   Genes: WP_009154752.1

4. Dihydroxy acid dehydratase  2 3 dihydroxy 3 methylpentanoate (DHAD3)
   (R)-2,3-Dihydroxy-3-methylpentanoate => H2O + R 2 Oxo 3 methylpentanoate  (cytosol)

5. Isoleucine dehydrogenase (ILEDHr), EC 1.4.1.20, 1.4.1.9
   H2O + L-Isoleucine + NAD+ <=> H+ + NADH + Ammonium + R 2 Oxo 3 methylpentanoate  (cytosol)
   Genes: WP_009155439.1

6. Gamma glutamyltransferase (GGTAe2), EC 3.4.19, 3.4.19.13
   Reduced glutathione + H2O <=> Cys-Gly + L-Glutamate  (extracellular space)
   Genes: WP_040925497.1

7. Imidazolonepropionase (IZPN_1), EC 3.5.2, 3.5.2.7
   H2O + 4-Imidazolone-5-propanoate => N-Formimidoyl-L-glutamate  (cytosol)
   Genes: WP_009152768.1